L-phenylalanine biosynthesis in Lentzea waywayandensis

Class: Amino-acid biosynthesis. Proteins placed by automatic annotation (unreviewed entries).

Sub-pathway: phenylpyruvate from prephenate
Step 1 of 1: prephenate dehydratase (EC 4.2.1.51). Genes: SAMN04488564_104407 (A0A1I6EGC6)
  prephenate + H(+) = 3-phenylpyruvate + CO2 + H2O [RHEA:21648]
